Organism: Novosphingobium piscinae. Proteins placed by automatic annotation (unreviewed entries).

Member: phosphogluconate dehydratase (EC 4.2.1.12). Genes: edd (H7F53_16580, A0A7X1KRM2)
  6-phospho-D-gluconate = 2-dehydro-3-deoxy-6-phospho-D-gluconate + H2O [RHEA:17277]

Pathway: Entner-Doudoroff pathway (carbohydrate metabolism) in Novosphingobium piscinae.
